Organism: Sequoiadendron giganteum
Source: MapMan bin assignment (PLAZA 5.0)

Genes assigned to this bin (1):
- SEGI_02196

MapMan bin: Lipid metabolism > glycerolipid biosynthesis > phosphatidate > plastidial phosphatidate biosynthesis > glycerol-3-phosphate acyltransferase (ATS1)
Identifier: 5.2.1.1.2
Parent bin: Lipid metabolism > glycerolipid biosynthesis > phosphatidate > plastidial phosphatidate biosynthesis
